A KEGG organism pathway
Organism: Acinetobacter sp. BHS4 (Prokaryotes > Bacteria > other Gammaproteobacteria > Acinetobacter)
The steps and any description are KEGG's general ones. This genome's genes are matched to them by orthology.

Reaction sequence 1
Step 1: D-Ribulose 5-phosphate <=> D-Arabinose 5-phosphate. D-Arabinose 5-phosphate <=> D-Ribulose 5-phosphate (R01530, EC 5.3.1.13). Catalysed by arabinose-5-phosphate isomerase: KIP84_11615.
Step 2: D-Arabinose 5-phosphate => 3-Deoxy-D-manno-octulosonate 8-phosphate. 3-Deoxy-D-manno-octulosonate 8-phosphate + Orthophosphate <=> Phosphoenolpyruvate + D-Arabinose 5-phosphate + H2O (R03254, EC 2.5.1.55). Catalysed by 2-dehydro-3-deoxyphosphooctonate aldolase (KDO 8-P synthase): kdsA (KIP84_07905).
Step 3: 3-Deoxy-D-manno-octulosonate 8-phosphate => 3-Deoxy-D-manno-octulosonate. 3-Deoxy-D-manno-octulosonate 8-phosphate + H2O <=> 3-Deoxy-D-manno-octulosonate + Orthophosphate (R03350, EC 3.1.3.45). Catalysed by 3-deoxy-D-manno-octulosonate 8-phosphate phosphatase (KDO 8-P phosphatase): KIP84_11610.
Step 4: 3-Deoxy-D-manno-octulosonate => CMP-3-deoxy-D-manno-octulosonate. CTP + 3-Deoxy-D-manno-octulosonate <=> Diphosphate + CMP-3-deoxy-D-manno-octulosonate (R03351, EC 2.7.7.38). Catalysed by 3-deoxy-manno-octulosonate cytidylyltransferase (CMP-KDO synthetase): kdsB (KIP84_09660).

Reaction sequence 2
Step 1: UDP-N-acetyl-alpha-D-glucosamine <=> UDP-N-acetyl-D-mannosamine (R00420, EC 5.1.3.14). Catalysed by UDP-N-acetylglucosamine 2-epimerase (non-hydrolysing): wecB (KIP84_18295).
Step 2: UDP-N-acetyl-D-mannosamine => UDP-N-acetyl-D-mannosaminouronate. UDP-N-acetyl-D-mannosamine + 2 NAD+ + H2O <=> UDP-N-acetyl-D-mannosaminouronate + 2 NADH + 2 H+ (R03317, EC 1.1.1.336). Catalysed by UDP-N-acetyl-D-mannosaminuronic acid dehydrogenase: wecC (KIP84_18290).

Reaction sequence 3 (genes listed for only part of it)
Step 1: UDP-N-acetyl-alpha-D-glucosamine => UDP-N-acetyl-2-amino-2-deoxy-D-glucuronate. UDP-N-acetyl-alpha-D-glucosamine + 2 NAD+ + H2O <=> UDP-N-acetyl-2-amino-2-deoxy-D-glucuronate + 2 NADH + 2 H+ (R00421, EC 1.1.1.136). Catalysed by UDP-N-acetyl-D-glucosamine/UDP-N-acetyl-D-galactosamine dehydrogenase: tviB (KIP84_18300).
Step 2: UDP-N-acetyl-2-amino-2-deoxy-D-glucuronate <=> UDP-N-acetyl-D-galactosaminuronic acid. Reaction R08706. No gene is listed for this step.
Step 3: From the substrate of step 1: UDP-N-acetyl-alpha-D-glucosamine => UDP-N-acetyl-D-galactosamine. Reaction R00418. No gene is listed for this step.
Step 4: UDP-N-acetyl-D-galactosamine => UDP-N-acetyl-D-galactosaminuronic acid. UDP-N-acetyl-D-galactosamine + 2 NAD+ + H2O <=> UDP-N-acetyl-D-galactosaminuronic acid + 2 NADH + 2 H+ (R06894, EC 1.1.1.-). Catalysed by UDP-N-acetyl-D-glucosamine/UDP-N-acetyl-D-galactosamine dehydrogenase: tviB.

Further reactions
  UDP-glucose => UDP-glucuronate. UDP-glucose + H2O + 2 NAD+ <=> UDP-glucuronate + 2 NADH + 2 H+ (R00286, EC 1.1.1.22). Catalysed by UDPglucose 6-dehydrogenase: KIP84_18230.
  GDP-4-amino-4,6-dideoxy-alpha-D-mannose => GDP-4-acetamido-4,6-dideoxy-alpha-D-mannose. Acetyl-CoA + GDP-4-amino-4,6-dideoxy-alpha-D-mannose <=> CoA + GDP-4-acetamido-4,6-dideoxy-alpha-D-mannose (R10514, EC 2.3.1.227). Catalysed by GDP-perosamine N-acetyltransferase: KIP84_18250.
  D-Glucose 1-phosphate <=> UDP-glucose. UTP + D-Glucose 1-phosphate <=> Diphosphate + UDP-glucose (R00289, EC 2.7.7.9). Catalysed by UTP--glucose-1-phosphate uridylyltransferase: galU (KIP84_18235).
  N-Acetyl-alpha-D-glucosamine 1-phosphate => UDP-N-acetyl-alpha-D-glucosamine. UTP + N-Acetyl-alpha-D-glucosamine 1-phosphate <=> Diphosphate + UDP-N-acetyl-alpha-D-glucosamine (R00416, EC 2.7.7.23). Catalysed by bifunctional UDP-N-acetylglucosamine pyrophosphorylase / glucosamine-1-phosphate N-acetyltransferase: glmU (KIP84_00445).

This pathway is O-Antigen nucleotide sugar biosynthesis - Acinetobacter sp. BHS4.
KEGG pathway acie00541
Class: Metabolism > Glycan biosynthesis and metabolism

Modules complete in this genome
  CMP-KDO biosynthesis, ribulose-5P => CMP-KDO (M00063)
  UDP-ManNAcA biosynthesis, UDP-GlcNAc => UDP-ManNAcA (M01014)
